FMN biosynthesis in Methylobacterium terricola

Class: Cofactor biosynthesis. Proteins placed by automatic annotation (unreviewed entries).

Sub-pathway: FMN from riboflavin (ATP route)
Step 1 of 1: riboflavin kinase (EC 2.7.1.26); FAD synthase (EC 2.7.7.2). Genes: FF100_22890 (A0A5C4LDL2)
  riboflavin + ATP = FMN + ADP + H(+) [RHEA:14357]
  FMN + ATP + H(+) = FAD + diphosphate [RHEA:17237]
